Lipoprotein biosynthesis (signal peptide cleavage) in Periweissella fabalis

Class: Protein modification. Proteins placed by automatic annotation (unreviewed entries).

Other members. Genes: lspA (HF964_00265, A0A7X6MZZ9)
